One subsystem of AGORA2 Shewanella woodyi ATCC 51908, a genome-scale metabolic model of Shewanella woodyi ATCC 51908, version 2.01: 12 reactions and 11 genes.

- N6-(1,2-Dicarboxyethyl)-AMP ⇌ AMP + Fumarate in the cytosol. adenylsuccinate lyase (EC 4.3.2.2), encoded by Shewanella_woodyi_ATCC_51908__.RAST.CDS.2860.
- (S)-2-[5-Amino-1-(5-phospho-D-ribosyl)imidazole-4-carboxamido]succinate ⇌ 5-Amino-1-(5-Phospho-D-ribosyl)imidazole-4-carboxamide + Fumarate in the cytosol. adenylosuccinate lyase (EC 4.3.2.2), encoded by Shewanella_woodyi_ATCC_51908__.RAST.CDS.2860.
- 10-Formyltetrahydrofolate + 5-Amino-1-(5-Phospho-D-ribosyl)imidazole-4-carboxamide ⇌ 5-Formamido-1-(5-phospho-D-ribosyl)imidazole-4-carboxamide + 5,6,7,8-Tetrahydrofolate in the cytosol. Phosphoribosylaminoimidazolecarboxamide Formyltransferase (EC 2.1.2.3), encoded by Shewanella_woodyi_ATCC_51908__.RAST.CDS.315 and Shewanella_woodyi_ATCC_51908__.RAST.CDS.315.
- H2O + IMP ⇌ 5-Formamido-1-(5-phospho-D-ribosyl)imidazole-4-carboxamide in the cytosol. IMP Cyclohydrolase (EC 2.1.2.3, 3.5.4.10), encoded by Shewanella_woodyi_ATCC_51908__.RAST.CDS.315 and Shewanella_woodyi_ATCC_51908__.RAST.CDS.315.
- L-glutamine + H2O + 5-Phospho-alpha-D-ribose 1-diphosphate → L-glutamate + Diphosphate + 5-Phospho-beta-D-ribosylamine in the cytosol. Glutamine Phosphoribosyldiphosphate Amidotransferase (EC 2.4.2.14), encoded by Shewanella_woodyi_ATCC_51908__.RAST.CDS.3147.
- ATP + Glycine + 5-Phospho-beta-D-ribosylamine → ADP + N1-(5-Phospho-D-ribosyl)glycinamide + H+ + phosphate in the cytosol. phosphoribosylglycinamide synthetase (EC 6.3.4.13), encoded by Shewanella_woodyi_ATCC_51908__.RAST.CDS.314.
- 10-Formyltetrahydrofolate + N1-(5-Phospho-D-ribosyl)glycinamide → N2-Formyl-N1-(5-phospho-D-ribosyl)glycinamide + H+ + 5,6,7,8-Tetrahydrofolate in the cytosol. phosphoribosylglycinamide formyltransferase, irreversible (EC 2.1.2.2), encoded by Shewanella_woodyi_ATCC_51908__.RAST.CDS.2899.
- ATP + N2-Formyl-N1-(5-phospho-D-ribosyl)glycinamide + L-glutamine + H2O → ADP + 2-(Formamido)-N1-(5-phospho-D-ribosyl)acetamidine + L-glutamate + H+ + phosphate in the cytosol. Phosphoribosylformylglycinamidine Synthase (EC 6.3.5.3), encoded by Shewanella_woodyi_ATCC_51908__.RAST.CDS.1671 and unknown gene and Shewanella_woodyi_ATCC_51908__.RAST.CDS.1671.
- ATP + 2-(Formamido)-N1-(5-phospho-D-ribosyl)acetamidine → ADP + 5-amino-1-(5-phospho-D-ribosyl)imidazole + 2 H+ + phosphate in the cytosol. phosphoribosylaminoimidazole synthase (EC 6.3.3.1), encoded by Shewanella_woodyi_ATCC_51908__.RAST.CDS.2898.
- 5-amino-1-(5-phospho-D-ribosyl)imidazole + ATP + Bicarbonate → 5-amino-1-(5-phospho-D-ribosyl)imidazole-4-carboxylate + ADP + H+ + phosphate in the cytosol. Phosphoribosylaminoimidazole carboxylase (EC 4.1.1.21), encoded by Shewanella_woodyi_ATCC_51908__.RAST.CDS.3505 and Shewanella_woodyi_ATCC_51908__.RAST.CDS.3506.
- 5-amino-1-(5-phospho-D-ribosyl)imidazole-4-carboxylate + L-aspartate + ATP → (S)-2-[5-Amino-1-(5-phospho-D-ribosyl)imidazole-4-carboxamido]succinate + ADP + H+ + phosphate in the cytosol. phosphoribosylaminoimidazolesuccinocarboxamide synthase (EC 6.3.2.6), encoded by Shewanella_woodyi_ATCC_51908__.RAST.CDS.2207.
- ATP + Inosine → ADP + H+ + IMP in the cytosol. Insosine Kinase (EC 2.7.1.73), encoded by Shewanella_woodyi_ATCC_51908__.RAST.CDS.1913.

Subsystem: Purine synthesis